Lysine biosynthesis in Sphingobacterium sp. 21
Subsystem of KBase model GCF_000192845.1, a genome-scale metabolic model of Sphingobacterium sp. 21. It holds 8 reactions and 5 genes.
The model file names no subsystems; reactions are grouped by the subsystem or pathway that their identifiers have in BiGG, VMH, KEGG or MetaCyc, so a group may be only a fragment of its pathway.

1. N6-Acetyl-LL-2,6-diaminoheptanedioate amidohydrolase (rxn01972_c0), EC 3.5.1.47
   H2O + N-acetyl-LL-2,6-diaminopimelate <=> Acetate + LL-2,6-Diaminopimelate  (cytosol)
   Genes: SPH21_RS03335
   KEGG R02733

2. LL-2,6-Diaminoheptanedioate 2-epimerase (rxn01974_c0), EC 5.1.1.7
   LL-2,6-Diaminopimelate <=> meso-2,6-Diaminopimelate  (cytosol)
   Genes: SPH21_RS05440
   KEGG R02735

3. UDP-N-acetylmuramoyl-L-alanyl-D-glutamate:(L)-meso-2,6-diaminoheptanedioate gamma-ligase (ADP-forming) (rxn02011_c0), EC 6.3.2.13
   ATP + meso-2,6-Diaminopimelate + UDP-N-acetylmuramoyl-L-alanyl-D-glutamate => ADP + Phosphate + H+ + UDP-N-acetylmuramoyl-L-alanyl-D-gamma-glutamyl-meso-2-6-diaminopimelate  (cytosol)
   Genes: SPH21_RS00295
   KEGG R02788

4. UDP-N-acetylmuramoyl-L-alanyl-D-glutamyl-meso-2,6-diaminoheptanedioate:D-alanyl-D-alanine ligase(ADP-forming) (rxn03164_c0), EC 6.3.2.10, 6.3.2.15
   ATP + Ala-Ala + UDP-N-acetylmuramoyl-L-alanyl-D-gamma-glutamyl-meso-2-6-diaminopimelate => ADP + Phosphate + H+ + UDP-N-acetylmuramoyl-L-alanyl-D-glutamyl-6-carboxy-L-lysyl-D-alanyl- D-alanine  (cytosol)
   KEGG R04617

5. meso-2,6-diaminoheptanedioate carboxy-lyase (L-lysine-forming) (rxn00313_c0), EC 4.1.1.20
   H+ + meso-2,6-Diaminopimelate => CO2 + L-Lysine  (cytosol)
   Genes: SPH21_RS15795
   KEGG R00451

6. rxn03012 (rxn03012_c0), EC 3.5.99.-
   L-2-Amino-6-oxopimelate => H2O + H+ + tetrahydrodipicolinate  (cytosol)
   KEGG R04336

7. Succinyl-CoA:2,3,4,5-tetrahydropyridine-2,6-dicarboxylate N-succinyltransferase (rxn03031_c0), EC 2.3.1.117
   CoA + N-Succinyl-L-2-amino-6-oxopimelate => H2O + Succinyl-CoA + tetrahydrodipicolinate  (cytosol)
   Genes: SPH21_RS12015
   KEGG R04365

8. 2,3,4,5-Tetrahydrodipicolinate:NADP+ oxidoreductase (rxn02929_c0), EC 1.3.1.26
   NADPH + H+ + Dihydrodipicolinate => NADP + tetrahydrodipicolinate  (cytosol)
   KEGG R04199

Genes: SPH21_RS05440, SPH21_RS03335, SPH21_RS00295, SPH21_RS15795, SPH21_RS12015